Pathway: Ribosome - Candidatus Dehalogenimonas loeffleri
KEGG pathway dlf03010
Organism: Candidatus Dehalogenimonas loeffleri (Prokaryotes > Bacteria > Chloroflexota > Dehalogenimonas)
Derived from the reference map by orthology, which does not show that the pathway is active here.
Only part of this genome's gene assignments is listed here.
Class: Genetic Information Processing > Translation

Genes
  rplA (V8247_06310): large subunit ribosomal protein L1 [K02863]
  rplJ (V8247_06315): large subunit ribosomal protein L10 [K02864]
  rplK (V8247_06305): large subunit ribosomal protein L11 [K02867]
  rplM (V8247_01470): 50S ribosomal protein L13 [K02871]
  rplN (V8247_01575): large subunit ribosomal protein L14 [K02874]
  rplO (V8247_01530): large subunit ribosomal protein L15 [K02876]
  rplP (V8247_01590): large subunit ribosomal protein L16 [K02878]
  rplQ (V8247_01480): large subunit ribosomal protein L17 [K02879]
  rplR (V8247_01545): large subunit ribosomal protein L18 [K02881]
  rplT (V8247_08655): large subunit ribosomal protein L20 [K02887]
  rplU (V8247_05650): large subunit ribosomal protein L21 [K02888]
  rplV (V8247_01600): large subunit ribosomal protein L22 [K02890]
  rplX (V8247_01570): large subunit ribosomal protein L24 [K02895]
  V8247_03250: 50S ribosomal protein L25 [K02897]
  rpmA (V8247_05655): large subunit ribosomal protein L27 [K02899]
  rpmB (V8247_00515): large subunit ribosomal protein L28 [K02902]
  rpmC (V8247_01585): large subunit ribosomal protein L29 [K02904]
  rplC (V8247_01625): large subunit ribosomal protein L3 [K02906]
  rpmD (V8247_01535): large subunit ribosomal protein L30 [K02907]
  rpmE (V8247_05660): large subunit ribosomal protein L31 [K02909]
  rpmF (V8247_06125): large subunit ribosomal protein L32 [K02911]
  rpmG (V8247_06290): large subunit ribosomal protein L33 [K02913]
  rpmH (V8247_07965): large subunit ribosomal protein L34 [K02914]
  rpmI (V8247_08660): large subunit ribosomal protein L35 [K02916]
  rpmJ (V8247_01505): large subunit ribosomal protein L36 [K02919]
  rplE (V8247_01565): large subunit ribosomal protein L5 [K02931]
  rplL (V8247_06320): large subunit ribosomal protein L7/L12 [K02935]
  rplI (V8247_08800): large subunit ribosomal protein L9 [K02939]
  rpsK (V8247_01495): small subunit ribosomal protein S11 [K02948]
  rpsL (V8247_01645): small subunit ribosomal protein S12 [K02950]
  rpsM (V8247_01500): small subunit ribosomal protein S13 [K02952]
  rpsO (V8247_07350): small subunit ribosomal protein S15 [K02956]
  rpsP (V8247_07470): small subunit ribosomal protein S16 [K02959]
  rpsQ (V8247_01580): small subunit ribosomal protein S17 [K02961]
  rpsR (V8247_07960): small subunit ribosomal protein S18 [K02963]
  rpsS (V8247_01605): small subunit ribosomal protein S19 [K02965]
  rpsB (V8247_01195): small subunit ribosomal protein S2 [K02967]
  rpsU (V8247_05110): small subunit ribosomal protein S21 [K02970]
  rpsC (V8247_01595): small subunit ribosomal protein S3 [K02982]
  rpsD (V8247_01490): small subunit ribosomal protein S4 [K02986]
  rpsE (V8247_01540): small subunit ribosomal protein S5 [K02988]
  rpsF (V8247_07950): small subunit ribosomal protein S6 [K02990]
  rpsG (V8247_01640): small subunit ribosomal protein S7 [K02992]
  rpsH (V8247_01555): small subunit ribosomal protein S8 [K02994]
  rpsI (V8247_01465): small subunit ribosomal protein S9 [K02996]
